L-lysine biosynthesis via DAP pathway in Methanospirillum hungatei JF-1

Class: Amino-acid biosynthesis. Proteins placed by automatic annotation (unreviewed entries).

Sub-pathway: (S)-tetrahydrodipicolinate from L-aspartate
Step 1 of 4: aspartate kinase (EC 2.7.2.4). Genes: Mhun_3054 (Q2FT50)
  L-aspartate + ATP = 4-phospho-L-aspartate + ADP [RHEA:23776]

Sub-pathway: DL-2,6-diaminopimelate from LL-2,6-diaminopimelate
Step 1 of 1: diaminopimelate epimerase (EC 5.1.1.7). Genes: dapF (Mhun_2316, Q2FSY3)
  (2S,6S)-2,6-diaminopimelate = meso-2,6-diaminopimelate [RHEA:15393]

Sub-pathway: L-lysine from DL-2,6-diaminopimelate
Step 1 of 1: diaminopimelate decarboxylase (EC 4.1.1.20). Genes: lysA (Mhun_2942, Q2FU42)
  meso-2,6-diaminopimelate + H(+) = L-lysine + CO2 [RHEA:15101]

Not placed at a step:
Other members. Genes: Mhun_1495 (Q2FNQ7)
